L-phenylalanine biosynthesis in Mesorhizobium erdmanii

Class: Amino-acid biosynthesis. Proteins placed by automatic annotation (unreviewed entries).

Sub-pathway: phenylpyruvate from prephenate
Step 1 of 1: prephenate dehydratase (EC 4.2.1.51). Genes: EB233_00315 (A0A6M7UA32)
  prephenate + H(+) = 3-phenylpyruvate + CO2 + H2O [RHEA:21648]
